Organism: Secale cereale
Source: MapMan bin assignment (PLAZA 5.0)

Genes assigned to this bin (1):
- GWHGASIY003836

MapMan bin: RNA biosynthesis > transcriptional regulation > transcription factor (ELF3)
Identifier: 15.5.27
Parent bin: RNA biosynthesis > transcriptional regulation
